Organism: Prasinoderma coloniale
Source: MapMan bin assignment (PLAZA 5.0)

Membrane juxtaposition-dependent route (1):
PRCOL_00006286

Decarboxylase (1):
PRCOL_00002495

MapMan bin: Lipid metabolism > glycerolipid biosynthesis > phosphatidylethanolamine > mitochondrial phosphatidylserine decarboxylation pathway
Identifier: 5.2.4.3
Parent bin: Lipid metabolism > glycerolipid biosynthesis > phosphatidylethanolamine
Child terms with annotated genes: Lipid metabolism > glycerolipid biosynthesis > phosphatidylethanolamine > mitochondrial phosphatidylserine decarboxylation pathway > membrane juxtaposition-dependent route (1); Lipid metabolism > glycerolipid biosynthesis > phosphatidylethanolamine > mitochondrial phosphatidylserine decarboxylation pathway > phosphatidylserine decarboxylase (1)
